Organism: Arabidopsis thaliana
Source: PlantRegMap
Method: promoter scan with the factor's binding motif, no further support

Genes with the motif in their promoter (1140):
AAE15, AAE7, ABCB6, ABCF1, ABCG34, ABO3, ACDO1, ACS10, ACYB-2, ADF5, ADSS, AFB5, AGD7, AGL65, AGL89, AGO1, AGP10, AIL7, AIM1, AK-HSDH II, ALDH2B4, ALIS1, ALN, AMI1, AMS,
AOX1C, ARABIDILLO-2, ARI13, ARO2, ARO4, ARR15, ASHR2, ASP2, AT1G01240, AT1G01500, AT1G02740, AT1G02750, AT1G02816, AT1G02990, AT1G03040, AT1G03100, AT1G03220, AT1G03710, AT1G03940, AT1G04340, AT1G04350, AT1G04555, AT1G04570, AT1G05291, AT1G05562,
AT1G05575, AT1G05577, AT1G06420, AT1G06690, AT1G06840, AT1G07025, AT1G07485, AT1G08050, AT1G09170, AT1G09260, AT1G10310, AT1G10417, AT1G10657, AT1G11480, AT1G11710, AT1G12760, AT1G12870, AT1G12960, AT1G13230, AT1G14250, AT1G14450, AT1G14500, AT1G14600, AT1G14820, AT1G14910,
AT1G16520, AT1G16850, AT1G17090, AT1G18680, AT1G18735, AT1G18745, AT1G18910, AT1G18940, AT1G19240, AT1G19400, AT1G19650, AT1G20360, AT1G20430, AT1G20600, AT1G20940, AT1G21800, AT1G21950, AT1G22160, AT1G23140, AT1G24380, AT1G24610, AT1G25275, AT1G26680, AT1G27190, AT1G27930,
AT1G28100, AT1G28510, AT1G29140, AT1G29179, AT1G30830, AT1G31370, AT1G31875, AT1G33110, AT1G33350, AT1G33890, AT1G34520, AT1G34570, AT1G35190, AT1G35375, AT1G35490, AT1G35537, AT1G35710, AT1G35830, AT1G36675, AT1G36756, AT1G42440, AT1G43580, AT1G45207, AT1G47470, AT1G47670,
AT1G47980, AT1G48360, AT1G48530, AT1G48660, AT1G49200, AT1G49730, AT1G49940, AT1G50930, AT1G51055, AT1G51120, AT1G51350, AT1G51402, AT1G51520, AT1G51550, AT1G51570, AT1G51670, AT1G51850, AT1G51910, AT1G52420, AT1G52560, AT1G53380, AT1G53801, AT1G53815, AT1G53820, AT1G53930,
AT1G54095, AT1G54420, AT1G54520, AT1G54770, AT1G55365, AT1G55680, AT1G56120, AT1G56320, AT1G56630, AT1G56720, AT1G60240, AT1G60380, AT1G60770, AT1G61105, AT1G61240, AT1G61610, AT1G61930, AT1G62370, AT1G62680, AT1G63220, AT1G63310, AT1G63610, AT1G64065, AT1G64150, AT1G64255,
AT1G64628, AT1G65710, AT1G65830, AT1G66330, AT1G67130, AT1G67280, AT1G67300, AT1G67310, AT1G67480, AT1G67520, AT1G67820, AT1G68220, AT1G68350, AT1G68440, AT1G68860, AT1G69730, AT1G69790, AT1G69900, AT1G69990, AT1G70270, AT1G70430, AT1G71070, AT1G71690, AT1G72100, AT1G72125,
AT1G72240, AT1G72690, AT1G72740, AT1G72820, AT1G72920, AT1G72940, AT1G74580, AT1G75060, AT1G76660, AT1G76670, AT1G76780, AT1G76878, AT1G77040, AT1G77520, AT1G77780, AT1G77810, AT1G77885, AT1G77890, AT1G77992, AT1G78040, AT1G78060, AT1G78180, AT1G78280, AT1G78730, AT1G78930,
AT1G79600, AT1G79770, AT1G80180, AT1G80360, AT1G80570, AT1G80870, AT2G03000, AT2G03030, AT2G03350, AT2G03380, AT2G03913, AT2G04070, AT2G04690, AT2G04940, AT2G05250, AT2G05260, AT2G05500, AT2G05510, AT2G05920, AT2G10440, AT2G10970, AT2G11015, AT2G13450, AT2G13547, AT2G13770,
AT2G15240, AT2G16250, AT2G16676, AT2G16955, AT2G17525, AT2G17540, AT2G17920, AT2G18420, AT2G18780, AT2G18970, AT2G19240, AT2G19630, AT2G19930, AT2G19940, AT2G20030, AT2G21010, AT2G21520, AT2G22050, AT2G22650, AT2G22660, AT2G22802, AT2G23110, AT2G23945, AT2G24350, AT2G24600,
AT2G25200, AT2G25790, AT2G26110, AT2G26230, AT2G26680, AT2G27090, AT2G27540, AT2G27580, AT2G28426, AT2G28690, AT2G29670, AT2G29800, AT2G29840, AT2G30830, AT2G30984, AT2G30990, AT2G31550, AT2G31790, AT2G31800, AT2G33006, AT2G33010, AT2G33200, AT2G33620, AT2G33730, AT2G34010,
AT2G34238, AT2G34310, AT2G34480, AT2G34950, AT2G35130, AT2G35155, AT2G35280, AT2G35310, AT2G35736, AT2G35738, AT2G36170, AT2G36220, AT2G36255, AT2G36325, AT2G36510, AT2G37120, AT2G37600, AT2G37660, AT2G37670, AT2G38500, AT2G38710, AT2G38730, AT2G39400, AT2G39430, AT2G40004,
AT2G40460, AT2G40500, AT2G40630, AT2G40745, AT2G40815, AT2G40925, AT2G41590, AT2G41780, AT2G41920, AT2G42640, AT2G43240, AT2G43340, AT2G43450, AT2G43890, AT2G44670, AT2G45023, AT2G45030, AT2G45120, AT2G45500, AT2G46308, AT2G47020, AT2G47050, AT2G47410, AT2G47560, AT2G47890,
AT2G47970, AT3G01085, AT3G01325, AT3G01329, AT3G01520, AT3G01930, AT3G02330, AT3G02340, AT3G02670, AT3G02960, AT3G03270, AT3G03510, AT3G03680, AT3G04250, AT3G04320, AT3G04890, AT3G05260, AT3G06150, AT3G06210, AT3G06665, AT3G06870, AT3G06890, AT3G07055, AT3G07340, AT3G07570,
AT3G07700, AT3G07710, AT3G07720, AT3G08680, AT3G09540, AT3G10910, AT3G10912, AT3G11415, AT3G11470, AT3G13062, AT3G13224, AT3G14060, AT3G14067, AT3G14140, AT3G14460, AT3G15070, AT3G15357, AT3G15395, AT3G15800, AT3G15940, AT3G16350, AT3G17460, AT3G17720, AT3G18815, AT3G19100,
AT3G19230, AT3G19235, AT3G19390, AT3G19900, AT3G20350, AT3G20390, AT3G20966, AT3G21100, AT3G21450, AT3G21600, AT3G21810, AT3G22070, AT3G22220, AT3G22240, AT3G22550, AT3G22770, AT3G22845, AT3G22910, AT3G24150, AT3G25950, AT3G26000, AT3G26820, AT3G26870, AT3G27415, AT3G27420,
AT3G27570, AT3G27809, AT3G27884, AT3G28220, AT3G28790, AT3G28899, AT3G29070, AT3G29080, AT3G29305, AT3G29310, AT3G30841, AT3G31910, AT3G42550, AT3G42830, AT3G43110, AT3G43153, AT3G44718, AT3G44765, AT3G45080, AT3G45242, AT3G45330, AT3G45580, AT3G45660, AT3G45840, AT3G45900,
AT3G46610, AT3G46890, AT3G47010, AT3G47020, AT3G47080, AT3G47540, AT3G48620, AT3G48960, AT3G49550, AT3G49645, AT3G50580, AT3G50650, AT3G51280, AT3G51470, AT3G51540, AT3G51700, AT3G52285, AT3G52905, AT3G53850, AT3G54800, AT3G55940, AT3G56790, AT3G57100, AT3G57110, AT3G57370,
AT3G57640, AT3G57980, AT3G58430, AT3G59230, AT3G59850, AT3G59940, AT3G60710, AT3G61170, AT3G61410, AT4G00840, AT4G01150, AT4G01580, AT4G02370, AT4G03295, AT4G04090, AT4G04750, AT4G05070, AT4G05071, AT4G05470, AT4G06479, AT4G08250, AT4G08869, AT4G09500, AT4G09520, AT4G09950,
AT4G10390, AT4G10890, AT4G10910, AT4G11040, AT4G11300, AT4G11350, AT4G11405, AT4G12170, AT4G12540, AT4G13160, AT4G13220, AT4G13540, AT4G13575, AT4G14260, AT4G14270, AT4G14310, AT4G14358, AT4G14530, AT4G14620, AT4G14622, AT4G14815, AT4G15140, AT4G15563, AT4G15930, AT4G16980,
AT4G17260, AT4G17420, AT4G17670, AT4G18230, AT4G18725, AT4G19580, AT4G19620, AT4G20095, AT4G20320, AT4G20690, AT4G20840, AT4G21020, AT4G21250, AT4G22050, AT4G22165, AT4G23390, AT4G23730, AT4G24204, AT4G25040, AT4G25580, AT4G25670, AT4G25672, AT4G26060, AT4G26410, AT4G26483,
AT4G26660, AT4G26701, AT4G26940, AT4G27657, AT4G28260, AT4G28430, AT4G29000, AT4G29780, AT4G30680, AT4G30690, AT4G30880, AT4G30993, AT4G31620, AT4G31810, AT4G32090, AT4G32175, AT4G32480, AT4G33625, AT4G34975, AT4G35530, AT4G35540, AT4G36580, AT4G36635, AT4G37180, AT4G37480,
AT4G37685, AT4G37900, AT4G39760, AT4G39780, AT4G39900, AT4G40080, AT5G01200, AT5G01210, AT5G01230, AT5G01380, AT5G01849, AT5G02350, AT5G02570, AT5G02640, AT5G03980, AT5G03990, AT5G04920, AT5G05600, AT5G05640, AT5G06980, AT5G07160, AT5G09630, AT5G09670, AT5G09672, AT5G10110,
AT5G10160, AT5G10190, AT5G11360, AT5G11475, AT5G11650, AT5G11830, AT5G12460, AT5G12910, AT5G12920, AT5G12930, AT5G13360, AT5G14360, AT5G14590, AT5G14790, AT5G15805, AT5G16285, AT5G16286, AT5G16500, AT5G17410, AT5G17910, AT5G17950, AT5G18245, AT5G18760, AT5G18770, AT5G19920,
AT5G20950, AT5G21090, AT5G21900, AT5G22315, AT5G22320, AT5G22600, AT5G23410, AT5G23610, AT5G23850, AT5G23903, AT5G24870, AT5G25170, AT5G25430, AT5G25625, AT5G25630, AT5G26770, AT5G26805, AT5G26848, AT5G27220, AT5G27330, AT5G28300, AT5G28410, AT5G28830, AT5G29054, AT5G34905,
AT5G35560, AT5G35631, AT5G35737, AT5G35960, AT5G36960, AT5G37560, AT5G38344, AT5G38378, AT5G39471, AT5G39580, AT5G39630, AT5G40030, AT5G40690, AT5G40720, AT5G40847, AT5G41120, AT5G41180, AT5G41460, AT5G41730, AT5G42232, AT5G42320, AT5G42530, AT5G42635, AT5G42765, AT5G42770,
AT5G43120, AT5G43440, AT5G43870, AT5G43910, AT5G44894, AT5G44950, AT5G44970, AT5G45190, AT5G45540, AT5G45700, AT5G46600, AT5G46610, AT5G46871, AT5G46900, AT5G47060, AT5G48240, AT5G48310, AT5G48370, AT5G48660, AT5G48960, AT5G49215, AT5G49580, AT5G49665, AT5G50350, AT5G52180,
AT5G52280, AT5G52670, AT5G53140, AT5G53750, AT5G54030, AT5G54170, AT5G54240, AT5G54400, AT5G54660, AT5G54930, AT5G55055, AT5G55056, AT5G57210, AT5G57535, AT5G57625, AT5G57747, AT5G58110, AT5G60060, AT5G60840, AT5G61260, AT5G61330, AT5G61510, AT5G63120, AT5G63180, AT5G63740,
AT5G64730, AT5G64850, AT5G65040, AT5G65305, AT5G65685, AT5G65960, AT5G67140, ATCHX5, ATDUF1, ATG13, ATG18B, ATH1, ATL15, ATL5, ATM2, ATMAP4K ALPHA1, ATMG00050, ATMG00550, ATS, ATSMC2, ATUBC2-1, AtVEX1, AUG2, AUG6, B120,
BAK1, BAM2, BAM5, BBX15, BGAL1, BGLU8, BLH4, BLH8, BOP2, BRM, BSK2, bZIP23, BZO2H3, CAD1, CAM1, CAM8, CAX3, CCoAOMT1, CDC20.5, CDC6, CDG1, CEP3, CHIA, CHX12, CIPK13,
CLE26, CPK20, CPK29, CPK32, CPL2, CPR1, CRF5, CRK19, CRK2, CRK3, CRK34, CRK4, CRR1, CRR6, CRS1, CSLC6, CSTF64, CTL2, CUTA, CW9, CYCD2;1, CYCD3;3, CYCJ18, CYP704A1, CYP704A2,
CYP706A1, CYP71B34, CYP71B36, CYP71B37, CYP71B4, CYP77B1, CYP81K2, CYP91A2, CYP94B2, CYP94D1, CYP96A12, CYP96A5, CYP98A3, CZF1, D27, D6PKL1, DAR2, DAW1, DBE1, DBR1, DEAR3, DEK1, DEL1, DIS2, DNMT2,
DPD1, DRT102, DUF7, DUR3, DXR, EBP, EC1.5, EDA30, EDA31, EDL1, EEL, EIF3G1, eIFiso4G1, EIL2, emb2739, EMB2754, EMB3131, EPS1, ER-ANT1, ERCC1, ERD2B, ERF10, ERF13, ERO2, ESC,
ETO1, EXLA1, EXO70C1, EXPA8, FAD8, FBA4, FBH2, FDM4, FEY, FLA15, FLS1, FLS4, FPF1, G6PD1, GA2, GA20OX1, GA3OX1, GAI, GATL6, GAUT13, GC1, GDH1, GGP1, GH9B18, GH9C1,
GID1B, GIF3, GIP1, GLK2, GLP4, GPK1, GRF1, GRIK1, GRP19, GSL04, GSTU16, GSTZ1, GUS3, HAB1, HAOX1, HBP1, HCC2, HCF173, HEMB1, HEN2, HIK, HON4, HRS1, HSF A4A, HTA10,
HTA2, HVA22D, IAA2, INP1, iPGAM1, IRT2, JAZ12, KAC2, KAI2, KCO5, KCS6, KICP-02, KUP6, KUP9, LAC16, LBD37, LBD4, LBD40, LCR5, LCR60, LCR69, LCR7, LIP1, LOG2, LRE,
LrgB, LSH2, LSM8, LST8-2, LYK4, MAPR4, MBD1, MBD12, MCA1, MEE55, MEE69, MES13, MES19, MHX, Mik, MIR156c, MIR160c, MIR166c, MIR167d, MIR169d, MIR404, MIR408, mSFC1, MSH3, MTPB1,
MUS81, MYB101, MYB31, MYC2, NAC004, NAC038, NAC046, NAC047, NAC077, NAC085, NAC093, NAC099, NACA3, NAP1;1, NCED3, NCED9, NDC1, NDF5, ndhF, NDL3, NF-YA6, NF-YB3, NFU4, NLA, NOA1,
NOI, NPQ4, NRP1, NRPB8B, NST1, NTL8, NTMC2T6.1, NUDT4, NUDX25, OASB, OCT5, OFP12, OHP2, OPS, ORP4C, P4H5, PAB7, PAP10, PAT1, PBL1, PCB2, PCFS4, PDE340, PES2, PFK6,
Phox2, PHYB, PI4K GAMMA 7, PID2, PIL2, PIL5, PKp3, PLA-I{gamma}1, PLAT1, PLC9, PLL1, PMP, PORA, PP2-A12, PP2-A5, PP5.2, PPa2, PPC4, PR5K, PROPEP5, PSD3, PSY, PTM, PUB17, PUB4,
PUM11, PUP15, PYL7, PYR6, RAB1A, RAB7A, RAB7B, RAB8C, RABA1c, RABA2D, RABA6a, RABE1b, RALFL30, RCAR1, RCY1, RECQ4A, RFC1, RHS8, RIC7, RLP3, RLP38, RLP39, RLP53, RLP7, ROP1,
RPI2, RPL, RPL16B, RPS28, RR10, RS2Z33, RTFL13, RXF12, SAP10, SAUR29, SBE2.1, SCPL19, scpl36, scpl38, scpl6, SCPL7, SCRL10, SCRL9, SDE5, SDH5, SEOR1, SEX4, SGR2, SHI, SIG2,
SIP1A, SK 11, SK16, SKIP2, SLD1, SLP2, SLY1, SLY2, SOB5, SOM, SOUL-1, SP1L1, SPP, SPPL5, SRF1, SRT2, ST2A, STP12, SUC1, SUVH1, SWEET6, SWEET9, SYP124, SYTA, TAG1,
THO2, THO7, TIM23-2, TLP11, TOM22-I, TOM3, TRIP-1, TRX-M4, TSBtype2, U2.2, UBP18, UBP1B, UBP21, UBP4, UCC1, UCH2, UGT74F2, UGT76E1, UGT76E2, UGT85A4, UGT85A5, UMAMIT20, UNG, UPM1, VAG2,
VAMP713, VAT1, VEP1, VFB1, VFB2, WNK10, WRKY36, WRKY4, WRKY62, WRKY8, XBAT34, XEG113, XXT4, YSL6, ZIP5

Regulon: IDD4 targets
Transcription factor gene: AT2G02080
Family: C2H2
Product: indeterminate(ID)-domain 4
